Organism: Fragaria vesca
Source: PlantRegMap
Method: promoter motif matches that lie in conserved elements or pass the FunTFBS conservation filter

Targets with a functional binding site (FunTFBS) (52):
gene00191-v1.0-hybrid, gene01361-v1.0-hybrid, gene01904-v1.0-hybrid, gene02283-v1.0-hybrid, gene02334-v1.0-hybrid, gene02434-v1.0-hybrid, gene02535-v1.0-hybrid, gene03723-v1.0-hybrid, gene04441-v1.0-hybrid, gene05648-v1.0-hybrid, gene06570-v1.0-hybrid, gene09103-v1.0-hybrid, gene09632-v1.0-hybrid, gene09854-v1.0-hybrid, gene10556-v1.0-hybrid, gene11226-v1.0-hybrid, gene11395-v1.0-hybrid, gene12464-v1.0-hybrid, gene12953-v1.0-hybrid, gene13058-v1.0-hybrid, gene13203-v1.0-hybrid, gene13240-v1.0-hybrid, gene13241-v1.0-hybrid, gene14117-v1.0-hybrid, gene14230-v1.0-hybrid,
gene14819-v1.0-hybrid, gene15490-v1.0-hybrid, gene15492-v1.0-hybrid, gene15630-v1.0-hybrid, gene18085-v1.0-hybrid, gene18253-v1.0-hybrid, gene18355-v1.0-hybrid, gene18447-v1.0-hybrid, gene20339-v1.0-hybrid, gene20375-v1.0-hybrid, gene21048-v1.0-hybrid, gene21939-v1.0-hybrid, gene23165-v1.0-hybrid, gene23263-v1.0-hybrid, gene25435-v1.0-hybrid, gene26022-v1.0-hybrid, gene26164-v1.0-hybrid, gene27286-v1.0-hybrid, gene28009-v1.0-hybrid, gene28253-v1.0-hybrid, gene28415-v1.0-hybrid, gene28916-v1.0-hybrid, gene28917-v1.0-hybrid, gene29258-v1.0-hybrid, gene29716-v1.0-hybrid,
gene29838-v1.0-hybrid, gene32547-v1.0-hybrid

Targets with a motif in a conserved element (162):
gene00135-v1.0-hybrid, gene00335-v1.0-hybrid, gene00743-v1.0-hybrid, gene00984-v1.0-hybrid, gene00985-v1.0-hybrid, gene01282-v1.0-hybrid, gene01283-v1.0-hybrid, gene01436-v1.0-hybrid, gene01470-v1.0-hybrid, gene01569-v1.0-hybrid, gene01959-v1.0-hybrid, gene02014-v1.0-hybrid, gene02033-v1.0-hybrid, gene02040-v1.0-hybrid, gene02041-v1.0-hybrid, gene02140-v1.0-hybrid, gene02200-v1.0-hybrid, gene02245-v1.0-hybrid, gene02504-v1.0-hybrid, gene03069-v1.0-hybrid, gene03380-v1.0-hybrid, gene03646-v1.0-hybrid, gene03726-v1.0-hybrid, gene03878-v1.0-hybrid, gene04890-v1.0-hybrid,
gene05157-v1.0-hybrid, gene05183-v1.0-hybrid, gene05818-v1.0-hybrid, gene05829-v1.0-hybrid, gene06029-v1.0-hybrid, gene06063-v1.0-hybrid, gene06442-v1.0-hybrid, gene06581-v1.0-hybrid, gene07059-v1.0-hybrid, gene07349-v1.0-hybrid, gene07363-v1.0-hybrid, gene07574-v1.0-hybrid, gene07930-v1.0-hybrid, gene07931-v1.0-hybrid, gene08293-v1.0-hybrid, gene09689-v1.0-hybrid, gene09731-v1.0-hybrid, gene09732-v1.0-hybrid, gene09735-v1.0-hybrid, gene09955-v1.0-hybrid, gene10174-v1.0-hybrid, gene11128-v1.0-hybrid, gene11157-v1.0-hybrid, gene11158-v1.0-hybrid, gene11393-v1.0-hybrid,
gene11556-v1.0-hybrid, gene11625-v1.0-hybrid, gene11669-v1.0-hybrid, gene12143-v1.0-hybrid, gene12450-v1.0-hybrid, gene12454-v1.0-hybrid, gene12587-v1.0-hybrid, gene13180-v1.0-hybrid, gene13297-v1.0-hybrid, gene13581-v1.0-hybrid, gene13839-v1.0-hybrid, gene14022-v1.0-hybrid, gene14162-v1.0-hybrid, gene14239-v1.0-hybrid, gene14240-v1.0-hybrid, gene14330-v1.0-hybrid, gene14696-v1.0-hybrid, gene14780-v1.0-hybrid, gene14781-v1.0-hybrid, gene14808-v1.0-hybrid, gene15093-v1.0-hybrid, gene15236-v1.0-hybrid, gene15423-v1.0-hybrid, gene15428-v1.0-hybrid, gene15484-v1.0-hybrid,
gene15548-v1.0-hybrid, gene15616-v1.0-hybrid, gene15617-v1.0-hybrid, gene15620-v1.0-hybrid, gene15952-v1.0-hybrid, gene16091-v1.0-hybrid, gene16243-v1.0-hybrid, gene16244-v1.0-hybrid, gene16320-v1.0-hybrid, gene16502-v1.0-hybrid, gene17499-v1.0-hybrid, gene17648-v1.0-hybrid, gene17764-v1.0-hybrid, gene17845-v1.0-hybrid, gene18004-v1.0-hybrid, gene18124-v1.0-hybrid, gene18388-v1.0-hybrid, gene18677-v1.0-hybrid, gene18803-v1.0-hybrid, gene18814-v1.0-hybrid, gene18956-v1.0-hybrid, gene19157-v1.0-hybrid, gene19158-v1.0-hybrid, gene19490-v1.0-hybrid, gene19625-v1.0-hybrid,
gene19975-v1.0-hybrid, gene20118-v1.0-hybrid, gene20816-v1.0-hybrid, gene20902-v1.0-hybrid, gene20903-v1.0-hybrid, gene20916-v1.0-hybrid, gene20990-v1.0-hybrid, gene21155-v1.0-hybrid, gene21282-v1.0-hybrid, gene21596-v1.0-hybrid, gene21749-v1.0-hybrid, gene22171-v1.0-hybrid, gene22501-v1.0-hybrid, gene22566-v1.0-hybrid, gene22661-v1.0-hybrid, gene22662-v1.0-hybrid, gene23323-v1.0-hybrid, gene23324-v1.0-hybrid, gene23456-v1.0-hybrid, gene24192-v1.0-hybrid, gene24680-v1.0-hybrid, gene24888-v1.0-hybrid, gene25221-v1.0-hybrid, gene25633-v1.0-hybrid, gene25785-v1.0-hybrid,
gene25786-v1.0-hybrid, gene25796-v1.0-hybrid, gene25797-v1.0-hybrid, gene25997-v1.0-hybrid, gene25998-v1.0-hybrid, gene26193-v1.0-hybrid, gene26198-v1.0-hybrid, gene26308-v1.0-hybrid, gene26376-v1.0-hybrid, gene26980-v1.0-hybrid, gene27435-v1.0-hybrid, gene27623-v1.0-hybrid, gene27624-v1.0-hybrid, gene28151-v1.0-hybrid, gene28154-v1.0-hybrid, gene28193-v1.0-hybrid, gene29586-v1.0-hybrid, gene29776-v1.0-hybrid, gene30204-v1.0-hybrid, gene30267-v1.0-hybrid, gene30303-v1.0-hybrid, gene30304-v1.0-hybrid, gene30305-v1.0-hybrid, gene30539-v1.0-hybrid, gene30618-v1.0-hybrid,
gene30747-v1.0-hybrid, gene31013-v1.0-hybrid, gene31062-v1.0-hybrid, gene31371-v1.0-hybrid, gene31372-v1.0-hybrid, gene31570-v1.0-hybrid, gene31571-v1.0-hybrid, gene31904-v1.0-hybrid, gene32073-v1.0-hybrid, gene32405-v1.0-hybrid, gene32500-v1.0-hybrid, gene34160-v1.0-hybrid

Regulon: gene21832-v1.0-hybrid targets
